UMP biosynthesis via de novo pathway in Microbacterium aurum

Class: Pyrimidine metabolism. Proteins placed by automatic annotation (unreviewed entries).

Sub-pathway: (S)-dihydroorotate from bicarbonate
Step 1 of 3: carbamoyl-phosphate synthase (glutamine-hydrolyzing) (EC 6.3.5.5); glutaminase (EC 3.5.1.2). Genes: carA (BOH66_10150, A0A1P8U8U4)
  hydrogencarbonate + L-glutamine + 2 ATP + H2O = carbamoyl phosphate + L-glutamate + 2 ADP + phosphate + 2 H(+) [RHEA:18633]
  L-glutamine + H2O = L-glutamate + NH4(+) [RHEA:15889]
Step 1 of 3: carbamoyl-phosphate synthase (glutamine-hydrolyzing) (EC 6.3.5.5); carbamoyl-phosphate synthase (ammonia) (EC 6.3.4.16). Genes: carB (BOH66_10155, A0A1P8U8X2)
  hydrogencarbonate + L-glutamine + 2 ATP + H2O = carbamoyl phosphate + L-glutamate + 2 ADP + phosphate + 2 H(+) [RHEA:18633]
  hydrogencarbonate + NH4(+) + 2 ATP = carbamoyl phosphate + 2 ADP + phosphate + 2 H(+) [RHEA:18029]
Step 2 of 3: aspartate carbamoyltransferase (EC 2.1.3.2). Genes: pyrB (BOH66_10135, A0A1P8U904)
  carbamoyl phosphate + L-aspartate = N-carbamoyl-L-aspartate + phosphate + H(+) [RHEA:20013]
Step 3 of 3: dihydroorotase (EC 3.5.2.3). Genes: pyrC (BOH66_10140, A0A1P8U923)
  (S)-dihydroorotate + H2O = N-carbamoyl-L-aspartate + H(+) [RHEA:24296]

Sub-pathway: orotate from (S)-dihydroorotate (quinone route)
Step 1 of 1: dihydroorotate dehydrogenase (quinone) (EC 1.3.5.2). Genes: pyrD (BOH66_10930, A0A1P8U9G3)
  (S)-dihydroorotate + a quinone = orotate + a quinol [RHEA:30187]

Sub-pathway: UMP from orotate
Step 1 of 2: orotate phosphoribosyltransferase (EC 2.4.2.10). Genes: pyrE (BOH66_01555, A0A1P8U4U0)
  orotidine 5'-phosphate + diphosphate = orotate + 5-phospho-alpha-D-ribose 1-diphosphate [RHEA:10380]
Step 2 of 2: orotidine-5'-phosphate decarboxylase (EC 4.1.1.23). Genes: BOH66_10160 (A0A1P8U8V3)
  orotidine 5'-phosphate + H(+) = UMP + CO2 [RHEA:11596]
